A KEGG organism pathway
Organism: Helicobacter bilis (Prokaryotes > Bacteria > Campylobacterota > Helicobacter)
Derived from the reference map by orthology, which does not show that the pathway is active here.

[Reaction sequence 1]
(1) D-Fructose 6-phosphate + D-Glyceraldehyde 3-phosphate <=> D-Erythrose 4-phosphate + D-Xylulose 5-phosphate (R01067, EC 2.2.1.1). Catalysed by transketolase: XJ32_00625.
(2) D-Erythrose 4-phosphate + D-Fructose 6-phosphate <=> Sedoheptulose 7-phosphate + D-Glyceraldehyde 3-phosphate. Sedoheptulose 7-phosphate + D-Glyceraldehyde 3-phosphate <=> D-Erythrose 4-phosphate + D-Fructose 6-phosphate (R08575, EC 2.2.1.2). Catalysed by transaldolase: XJ32_06745.
(3) Sedoheptulose 7-phosphate + D-Glyceraldehyde 3-phosphate <=> D-Ribose 5-phosphate + D-Xylulose 5-phosphate (R01641, EC 2.2.1.1). Catalysed by transketolase: XJ32_00625.
(4) D-Xylulose 5-phosphate <=> D-Ribulose 5-phosphate. D-Ribulose 5-phosphate <=> D-Xylulose 5-phosphate (R01529, EC 5.1.3.1). Catalysed by ribulose-phosphate 3-epimerase: XJ32_01800.
(5) D-Ribulose 5-phosphate <=> D-Ribose 5-phosphate. D-Ribose 5-phosphate <=> D-Ribulose 5-phosphate (R01056, EC 5.3.1.6). Catalysed by ribose 5-phosphate isomerase B: XJ32_09165.

[Reaction sequence 2 (genes listed for only part of it)]
(1) beta-D-Glucose 6-phosphate => D-Glucono-1,5-lactone 6-phosphate. Reaction R02736 or R10907. No gene is listed for this step.
(2) D-Glucono-1,5-lactone 6-phosphate => 6-Phospho-D-gluconate. Reaction R02035. No gene is listed for this step.
(3) 6-Phospho-D-gluconate => D-Ribulose 5-phosphate. Reaction R01528 or R10221. No gene is listed for this step.
(4) D-Ribulose 5-phosphate <=> D-Xylulose 5-phosphate. Reaction R01529 (XJ32_01800), as in step 4 of reaction sequence 1.
(5) From the product of step 3: D-Ribulose 5-phosphate <=> D-Ribose 5-phosphate. Reaction R01056 (XJ32_09165), as in step 5 of reaction sequence 1.
(6) D-Ribose 5-phosphate + D-Xylulose 5-phosphate <=> Sedoheptulose 7-phosphate + D-Glyceraldehyde 3-phosphate. Reaction R01641 (XJ32_00625), as in step 3 of reaction sequence 1.
(7) Sedoheptulose 7-phosphate + D-Glyceraldehyde 3-phosphate <=> D-Erythrose 4-phosphate + D-Fructose 6-phosphate. Reaction R08575 (XJ32_06745), as in step 2 of reaction sequence 1.
(8) D-Erythrose 4-phosphate + D-Xylulose 5-phosphate <=> D-Fructose 6-phosphate + D-Glyceraldehyde 3-phosphate. Reaction R01067 (XJ32_00625), as in step 1 of reaction sequence 1.
(9) D-Fructose 6-phosphate <=> alpha-D-Glucose 6-phosphate. alpha-D-Glucose 6-phosphate <=> D-Fructose 6-phosphate (R13199, EC 5.3.1.9). Catalysed by glucose-6-phosphate isomerase: XJ32_07790.
(10) alpha-D-Glucose 6-phosphate <=> beta-D-Glucose 6-phosphate (R02739, EC 5.3.1.9). Catalysed by glucose-6-phosphate isomerase: XJ32_07790.

[Further reactions]
- D-Fructose 1,6-bisphosphate <=> D-Glyceraldehyde 3-phosphate. D-Fructose 1,6-bisphosphate <=> Glycerone phosphate + D-Glyceraldehyde 3-phosphate (R01068, EC 4.1.2.13). Catalysed by fructose-bisphosphate aldolase, class II: kbaY (XJ32_01660).
- D-Ribose 5-phosphate <=> 5-Phospho-alpha-D-ribose 1-diphosphate. ATP + D-Ribose 5-phosphate <=> AMP + 5-Phospho-alpha-D-ribose 1-diphosphate (R01049, EC 2.7.6.1). Catalysed by ribose-phosphate pyrophosphokinase: XJ32_08690.
- D-Fructose 1,6-bisphosphate => D-Fructose 6-phosphate. D-Fructose 1,6-bisphosphate + H2O <=> D-Fructose 6-phosphate + Orthophosphate (R00762, EC 3.1.3.11). Catalysed by fructose-1,6-bisphosphatase I: XJ32_10975.
- alpha-D-Glucose 6-phosphate <=> beta-D-Fructose 6-phosphate (R02740, EC 5.3.1.9). Catalysed by glucose-6-phosphate isomerase: XJ32_07790.
- alpha-D-Ribose 1-phosphate <=> D-Ribose 5-phosphate (R01057, EC 5.4.2.2). Catalysed by phosphomannomutase / phosphoglucomutase: XJ32_07070.

This pathway is Pentose phosphate pathway - Helicobacter bilis.
KEGG pathway hbl00030
Class: Metabolism > Carbohydrate metabolism

[Modules complete in this genome]
- PRPP biosynthesis, ribose-5P => PRPP (M00005)
- Pentose phosphate pathway, non-oxidative phase, fructose-6P => ribose-5P (M00007)
